Organism: Allosphingosinicella flava. Proteins placed by automatic annotation (unreviewed entries).

Sub-pathway: L-kynurenine from L-tryptophan
Step 1 of 2: tryptophan 2,3-dioxygenase (EC 1.13.11.11). Genes: kynA (IC614_09575, A0A7T2GIP9)
  L-tryptophan + O2 = N-formyl-L-kynurenine [RHEA:24536]
Step 2 of 2: arylformamidase (EC 3.5.1.9). Genes: kynB (IC614_08165, A0A7T2GLX8)
  N-formyl-L-kynurenine + H2O = L-kynurenine + formate + H(+) [RHEA:13009]

Pathway: L-tryptophan degradation via kynurenine pathway (amino-acid degradation) in Allosphingosinicella flava.
